EMBL GEMs Xanthomarina gelatinilytica AK20: Lysine biosynthesis
Organism: Xanthomarina gelatinilytica AK20
4 reactions and 3 genes.
The model file names no subsystems; reactions are grouped by the subsystem or pathway that their identifiers have in BiGG, VMH, KEGG or MetaCyc, so a group may be only a fragment of its pathway.

- 2,3-Dihydrodipicolinate + H+ + NADH <=> NAD+ + 2,3,4,5-Tetrahydrodipicolinate in the cytosol. Dihydrodipicolinate reductase (NADH) reversible (EC 1.3.1.26), encoded by dapB [WP_007650297_1].
- Acetyl-CoA + H2O + 2,3,4,5-Tetrahydrodipicolinate => CoA + N-Acetyl-L-2-amino-6-oxopimelate in the cytosol. L-2,3,4,5-tetrahydrodipicolinate N2-acetyltransferase (EC 2.3.1.89), encoded by WP_007647308.1.
- L-Glutamate + N-Acetyl-L-2-amino-6-oxopimelate <=> 2-Oxoglutarate + N6-Acetyl-LL-2,6-diaminoheptanedioate in the cytosol. E N-acetyl-L,L-diaminopimelate aminotransferase (EC 2.6.1.-), encoded by D778_RS09930 [WP_007650237_1].
- H2O + N6-Acetyl-LL-2,6-diaminoheptanedioate <=> LL-2,6-Diaminoheptanedioate + Acetate in the cytosol. N-acetyl-L,L-diaminopimelate deacetylase (EC 3.5.1.47), no gene assigned.